Organism: Streptomyces caeruleatus. Proteins placed by automatic annotation (unreviewed entries).

Sub-pathway: cob(II)yrinate a,c-diamide from precorrin-2 (aerobic route)
Step 9 of 10: hydrogenobyrinic acid a,c-diamide synthase (glutamine-hydrolyzing) (EC 6.3.5.9). Genes: cobB (AQJ67_15505, A0A101U3W9)
  hydrogenobyrinate + 2 L-glutamine + 2 ATP + 2 H2O = hydrogenobyrinate a,c-diamide + 2 L-glutamate + 2 ADP + 2 phosphate + 2 H(+) [RHEA:12544]

Sub-pathway: cob(II)yrinate a,c-diamide from sirohydrochlorin (anaerobic route)
Step 6 of 10: cobalt-precorrin-5B (C(1))-methyltransferase (EC 2.1.1.195). Genes: cbiD (AQJ67_20110, A0A101U285)
  Co-precorrin-5B + S-adenosyl-L-methionine = Co-precorrin-6A + S-adenosyl-L-homocysteine [RHEA:26285]

Sub-pathway: adenosylcobalamin from cob(II)yrinate a,c-diamide
Step 2 of 7: corrinoid adenosyltransferase (EC 2.5.1.17). Genes: AQJ67_09635 (A0A101U637)
  2 cob(II)yrinate a,c diamide + reduced [electron-transfer flavoprotein] + 2 ATP = 2 adenosylcob(III)yrinate a,c-diamide + 2 triphosphate + oxidized [electron-transfer flavoprotein] + 3 H(+) [RHEA:11528]
  2 cob(II)alamin + reduced [electron-transfer flavoprotein] + 2 ATP = 2 adenosylcob(III)alamin + 2 triphosphate + oxidized [electron-transfer flavoprotein] + 3 H(+) [RHEA:28671]
Step 5 of 7: adenosylcobinamide-phosphate guanylyltransferase (EC 2.7.7.62); adenosylcobinamide kinase (EC 2.7.1.156). Genes: AQJ67_13415 (A0A101U4G4)
  adenosylcob(III)inamide phosphate + GTP + H(+) = adenosylcob(III)inamide-GDP + diphosphate [RHEA:22712]
  adenosylcob(III)inamide + ATP = adenosylcob(III)inamide phosphate + ADP + H(+) [RHEA:15769]
  adenosylcob(III)inamide + GTP = adenosylcob(III)inamide phosphate + GDP + H(+) [RHEA:15765]
Step 7 of 7: adenosylcobinamide-GDP ribazoletransferase (EC 2.7.8.26). Genes: cobS (AQJ67_13390, A0A101U3R3)
  alpha-ribazole + adenosylcob(III)inamide-GDP = adenosylcob(III)alamin + GMP + H(+) [RHEA:16049]
  alpha-ribazole 5'-phosphate + adenosylcob(III)inamide-GDP = adenosylcob(III)alamin 5'-phosphate + GMP + H(+) [RHEA:23560]

Not placed at a step:
Other members. Genes: AQJ67_20095 (A0A101U1X7), AQJ67_20105 (A0A101U246), cobH (AQJ67_20090, A0A101U267), AQJ67_20120 (A0A101U277), AQJ67_20115 (A0A101U2H4), cobQ (AQJ67_15520, A0A101U409), cbiN (AQJ67_03900, A0A101U8C5), cbiM (AQJ67_03895, A0A101U8E5), cobD (AQJ67_15525, A0A117RQI7), AQJ67_30880 (A0A124I7U4)

Pathway: adenosylcobalamin biosynthesis (cofactor biosynthesis) in Streptomyces caeruleatus.
